Guanine degradation in Halomonas alimentaria

Class: Purine metabolism. Proteins placed by automatic annotation (unreviewed entries).

Sub-pathway: xanthine from guanine
Step 1 of 1: guanine deaminase (EC 3.5.4.3). Genes: guaD (GRB96_11595, A0A7X5AQ43)
  guanine + H2O + H(+) = xanthine + NH4(+) [RHEA:14665]
